A KEGG organism pathway
Organism: Paenibacillus amylolyticus (Prokaryotes > Bacteria > Bacilli > Paenibacillus)
The steps and any description are KEGG's general ones. This genome's genes are matched to them by orthology.

Reactions:
* 2-Deoxy-5-keto-D-gluconic acid => 2-Deoxy-5-keto-D-gluconic acid 6-phosphate. 2-Deoxy-5-keto-D-gluconic acid + ATP <=> 2-Deoxy-5-keto-D-gluconic acid 6-phosphate + ADP (R05661, EC 2.7.1.92). Catalysed by 5-dehydro-2-deoxygluconokinase: iolC (V6668_01505).
* 3-Oxopropanoate => Acetyl-CoA. 3-Oxopropanoate + CoA + NAD+ <=> Acetyl-CoA + CO2 + NADH + H+ (R00705, EC 1.2.1.18, 1.2.1.27). Catalysed by malonate-semialdehyde dehydrogenase (acetylating) / methylmalonate-semialdehyde dehydrogenase: V6668_01510.
* 3-Oxopropanoate => Acetyl-CoA. 3-Oxopropanoate + CoA + NADP+ <=> Acetyl-CoA + CO2 + NADPH + H+ (R00706, EC 1.2.1.18). Catalysed by malonate-semialdehyde dehydrogenase (acetylating) / methylmalonate-semialdehyde dehydrogenase: V6668_01510.
* Glycerone phosphate => D-Glyceraldehyde 3-phosphate. D-Glyceraldehyde 3-phosphate <=> Glycerone phosphate (R01015, EC 5.3.1.1). Catalysed by triosephosphate isomerase (TIM): tpiA (V6668_00930).

The pathway described above: Inositol phosphate metabolism - Paenibacillus amylolyticus
KEGG pathway pamy00562
Class: Metabolism > Carbohydrate metabolism
